A KEGG organism pathway
Organism: Notechis scutatus (mainland tiger snake) (Eukaryotes > Animals > Reptiles > Squamata)
Genes are placed on KEGG's reference pathway by orthology. The organism may not use every step.

Genes
* DYNC1H1 (113420331): cytoplasmic dynein 1 heavy chain 1 isoform X1 [K10413]
* DYNC2H1 (113417309): cytoplasmic dynein 2 heavy chain 1 [K10414]
* DYNC1I1 (113417332): cytoplasmic dynein 1 intermediate chain 1 isoform X1 [K10415]
* DYNC1I2 (113418694): cytoplasmic dynein 1 intermediate chain 2 isoform X1 [K10415]
* DYNC1LI1 (113424733): cytoplasmic dynein 1 light intermediate chain 1 [K10416]
* DYNC1LI2 (113414917): cytoplasmic dynein 1 light intermediate chain 2 [K10416]
* DYNC2LI1 (113420233): cytoplasmic dynein 2 light intermediate chain 1 [K10417]
* DYNLL1 (113425857): dynein light chain 1, cytoplasmic [K10418]
* DYNLL2 (113420512): dynein light chain 2, cytoplasmic [K10418]
* DYNLRB2 (113414937): dynein light chain roadblock-type 2 [K10419]
* DYNLRB1 (113421341): dynein light chain roadblock-type 1 isoform X1 [K10419]
* DYNLT3 (113424467): dynein light chain Tctex-type 3 isoform X1 [K10420]
* DYNLT1 (113417067): dynein light chain Tctex-type 1 [K10420]
* DYNLT2 (113413343): tctex1 domain-containing protein 3 isoform X1 [K25419]
* DYNLT4 (113410881): LOW QUALITY PROTEIN: tctex1 domain-containing protein 4 [K25420]
* DYNLT5 (113410899): tctex1 domain-containing protein 1 [K25421]
* DNAH8 (113420068): dynein heavy chain 8, axonemal [K10408]
* DNAH14 (113420160): dynein heavy chain 14, axonemal [K10408]
* DNAH10 (113425024): LOW QUALITY PROTEIN: dynein heavy chain 10, axonemal [K10408]
* DNAH6 (113415456): dynein heavy chain 6, axonemal [K10408]
* DNAH1 (113415722): dynein heavy chain 1, axonemal [K10408]
* DNAH5 (113415864): dynein heavy chain 5, axonemal [K10408]
* DNAH17 (113411975): dynein heavy chain 17, axonemal [K10408]
* DNAH12 (113417831): dynein heavy chain 12, axonemal [K10408]
* DNAH7 (113412351): dynein heavy chain 7, axonemal-like [K10408]
* DNAH9 (113418233): dynein heavy chain 9, axonemal [K10408]
* DNAH11 (113418905): dynein heavy chain 11, axonemal [K10408]
* DNAH3 (113424091): dynein heavy chain 3, axonemal [K10408]
* DNAI2 (113417423): dynein intermediate chain 2, axonemal [K11143]
* DNAI3 (113416348): WD repeat-containing protein 63 [K24722]
* DNAI4 (113411091): WD repeat-containing protein 78 [K24723]
* DNALI1 (113416048): axonemal dynein light intermediate polypeptide 1 [K10410]
* DNAL1 (113414271): dynein light chain 1, axonemal [K10411]
* DNAL4 (113414160): dynein light chain 4, axonemal [K10412]
* DCTN2 (113416177): dynactin subunit 2 isoform X1 [K10424]
* 113429771: dynactin subunit 3-like [K10425]
* DCTN3 (113429805): dynactin subunit 3-like [K10425]
* DCTN4 (113424453): dynactin subunit 4 [K10426]
* DCTN6 (113415484): dynactin subunit 6 [K10428]
* ACTR1B (113425399): beta-centractin [K16575]
* ACTR1A (113411854): alpha-centractin [K16575]
* ACTR10 (113413727): actin-related protein 10 [K16576]
* CAPZA3 (113425673): F-actin-capping protein subunit alpha-1-like [K10364]
* CAPZA1 (113417000): F-actin-capping protein subunit alpha-1 [K10364]
* CAPZA2 (113413003): F-actin-capping protein subunit alpha-2 [K10364]
* CAPZB (113430029): F-actin-capping protein subunit beta [K10365]
* BICDL2 (113421736): BICD family-like cargo adapter 2 [K16756]
* BICDL1 (113423300): BICD family-like cargo adapter 1 [K16756]
* HOOK3 (113415535): protein Hook homolog 3 isoform X1 [K16536]
* TUBA4A (113410831): tubulin alpha-4A chain isoform X1 [K07374]
* 113410840: tubulin alpha-1D chain [K07374]
* 113420765: tubulin alpha-8 chain [K07374]
* 113427763: tubulin alpha-3 chain-like [K07374]
* 113419345: tubulin alpha-4 chain-like [K07374]
* 113419346: tubulin alpha-8 chain [K07374]
* 113432828: tubulin alpha-3 chain [K07374]
* TUBB4B (113424702): tubulin beta-4B chain [K07375]
* TUBB6 (113414850): tubulin beta-6 chain [K07375]
* TUBB1 (113410374): tubulin beta-1 chain [K07375]
* TUBB4A (113421565): tubulin beta-4A chain [K07375]
* 113417996: tubulin beta-2 chain [K07375]
* 113417997: tubulin beta-1 chain-like [K07375]
* TUBB (113423183): tubulin beta chain [K07375]
* TUBB3 (113423464): tubulin beta-3 chain [K07375]
* TUBG1 (113420062): tubulin gamma-1 chain [K10389]
* TUBD1 (113422061): tubulin delta chain [K10390]
* TUBE1 (113411560): tubulin epsilon chain [K10391]
* KIF5B (113415011): kinesin-1 heavy chain isoform X1 [K10396; EC 5.6.1.3]
* KIF5C (113415900): kinesin heavy chain [K10396; EC 5.6.1.3]
* KIF5A (113416117): kinesin heavy chain [K10396; EC 5.6.1.3]
* 113427022: kinesin-1 heavy chain-like [K10396; EC 5.6.1.3]
* KLC3 (113428925): kinesin light chain 3-like [K10407]
* 113428927: kinesin light chain 3-like [K10407]
* KLC4 (113422727): kinesin light chain 4 isoform X1 [K10407]
* KLC2 (113430775): kinesin light chain 1-like [K10407]
* KLC1 (113413653): kinesin light chain 1 isoform X1 [K10407]
* KIF3A (113425453): kinesin-like protein KIF3A [K10394]
* KIF3B (113427657): kinesin-like protein KIF3B [K20196]
* KIFAP3 (113421673): kinesin-associated protein 3 isoform X1 [K25388]
* KIF3C (113414596): kinesin-like protein KIF3C [K20197]
* KIF17 (113417817): kinesin-like protein KIF17 [K20198]
* KIF1B (113424654): kinesin-like protein KIF1B isoform X1 [K10392]
* KIF1A (113412208): kinesin-like protein KIF1A isoform X1 [K10392]
* 113429578: kinesin-like protein KIF1C [K10392]
* KIF13A (113413542): kinesin-like protein KIF13A [K17914]
* KIF13B (113414511): kinesin-like protein KIF13B [K17914]
* KIF14 (113414706): kinesin-like protein KIF14 [K17915]
* KIF16B (113412711): kinesin-like protein KIF16B isoform X1 [K17916]
* KIF4A (113427170): chromosome-associated kinesin KIF4A [K10395]
* KIF7 (113421464): kinesin-like protein KIF7 [K18806]
* KIF21A (113418647): kinesin-like protein KIF21A isoform X1 [K24185]
* KIF21B (113418847): kinesin-like protein KIF21B [K24185]
* 113419008: kinesin-like protein KIF21B [K24185]
* KIF27 (113416757): kinesin-like protein KIF27 [K24186]
* KIF11 (113414046): kinesin-like protein KIF11 [K10398]
* KIF20B (113414018): kinesin-like protein KIF20B [K10402]
* KIF20A (113415793): kinesin-like protein KIF20A isoform X1 [K10402]
* 113426505: kinesin-like protein KIF20A [K10402]
* KIF23 (113423327): kinesin-like protein KIF23 [K17387]
* KIF18A (113410189): kinesin-like protein KIF18A [K10401]
* KIF18B (113422597): kinesin-like protein KIF18B [K26156]
* KIF19 (113417399): kinesin-like protein KIF19 [K26157]
* 113423712: kinesin-like protein KIF19 [K26157]
* KIF6 (113420375): kinesin-like protein KIF6 [K10397]
* KIF9 (113427150): kinesin-like protein KIF9 [K10397]
* KIF22 (113421770): kinesin-like protein KIF22 [K10403]
* KIF26B (113413268): kinesin-like protein KIF26B [K10404]
* KIF26A (113413747): kinesin-like protein KIF26A [K10404]
* KIF2A (113413916): kinesin-like protein KIF2A isoform X1 [K10393]
* KIF24 (113425396): kinesin-like protein KIF24 [K10393]
* KIF2C (113410877): kinesin-like protein KIF2C [K10393]
* KIFC1 (113431787): carboxy-terminal kinesin 2-like [K10405; EC 5.6.1.4]
* KIFC3 (113427891): kinesin-like protein KIFC3 isoform X1 [K10406]
* KIF25 (113417079): kinesin-like protein KIF25 [K18627]
* MYO1C (113426567): unconventional myosin-Ic isoform X1 [K10356]
* MYO1F (113420937): unconventional myosin-If [K10356]
* MYO1A (113427800): unconventional myosin-Ia [K10356]
* MYO1E (113421599): unconventional myosin-Ie [K10356]
* MYO1B (113412355): unconventional myosin-Ib [K10356]
* MYO1D (113422605): unconventional myosin-Id [K10356]
* 113429679: unconventional myosin-Ie-like [K10356]
* 113423574: unconventional myosin-Ig-like isoform X1 [K10356]
* MYO1H (113423914): unconventional myosin-Ih [K10356]
* MYO3B (113418709): myosin-IIIb [K08834; EC 2.7.11.1]
* MYO5B (113411288): unconventional myosin-Vb [K10357]
* MYO5A (113422930): unconventional myosin-Va isoform X1 [K10357]
* MYO5C (113422931): unconventional myosin-Vc isoform X1 [K10357]
* MYO6 (113410581): unconventional myosin-VI isoform X1 [K10358]
* MYO7B (113422362): unconventional myosin-VIIb [K21868]
* MYO9B (113414194): unconventional myosin-IXb isoform X1 [K10360]
* MYO9A (113422910): unconventional myosin-IXa [K10360]
* MYO10 (113415855): unconventional myosin-X isoform X1 [K12559]
* 113410701: unconventional myosin-X-like [K12559]
* MYO15A (113425973): unconventional myosin-XV [K10361]
* MYO18B (113423912): unconventional myosin-XVIIIb [K10362]
* MYO19 (113422041): unconventional myosin-XIX isoform X1 [K25838]
* MYH15 (113409780): myosin-15 [K24220]
* 113412133: myosin-1B-like isoform X1 [K24220]
* 113412134: myosin-1B-like isoform X1 [K24220]
* 113412136: myosin-3-like [K24220]
* 113412137: myosin-1B-like isoform X1 [K24220]
* MYH7B (113422853): myosin-7B [K24220]
* 113422248: myosin-7 [K17751]
* 113422280: LOW QUALITY PROTEIN: myosin-6-like [K17751]
* 113421794: myosin-10-like isoform X1 [K10352]
* MYH10 (113418218): myosin-10 isoform X1 [K10352]
* MYH11 (113422407): myosin-11 isoform X1 [K10352]
* MYH9 (113432768): myosin-9 isoform X1 [K10352]
* MYL1 (113415661): myosin light chain 1/3, skeletal muscle isoform isoform X1 [K05738]
* MYL4 (113420027): myosin light chain 4 [K12750]
* MYL3 (113429306): myosin light chain 3-like [K12750]
* 113420205: myosin light polypeptide 6-like [K12751]
* MYL6 (113420206): myosin light polypeptide 6 isoform X1 [K12751]
* MYL2 (113424905): myosin regulatory light chain 2, ventricular/cardiac muscle isoform [K10351]
* MYL5 (113415528): myosin light chain 5 [K12753]
* MYL7 (113414478): myosin regulatory light chain 2, atrial isoform [K12754]
* MYL9 (113421339): myosin regulatory light polypeptide 9 [K12755]
* MYL10 (113415093): myosin regulatory light chain 10 [K12756]
* 113414819: myosin regulatory light chain 2, smooth muscle minor isoform isoform X1 [K12757]
* 113426695: myosin regulatory light chain 2, skeletal muscle isoform-like isoform X1 [K12758]
* MYL11 (113421724): myosin regulatory light chain 2, skeletal muscle isoform [K12758]
* ACTA1 (113413315): actin, alpha skeletal muscle [K10354]
* ACTA2 (113425163): actin, aortic smooth muscle [K12313]
* ACTC1 (113410105): actin, alpha cardiac muscle 1 [K12314]
* 113423411: actin, gamma-enteric smooth muscle-like [K12315]
* ACTG1 (113417391): actin, cytoplasmic 2 [K05692]
* 113429080: actin, cytoplasmic 1 [K05692]
* TNNC1 (113422534): troponin C, slow skeletal and cardiac muscles [K05865]
* TNNI1 (113420771): troponin I, slow skeletal muscle [K10371]
* TNNT1 (113418522): troponin T, slow skeletal muscle isoform X1 [K10372]
* TNNC2 (113427138): troponin C, skeletal muscle [K12042]
* TNNI2 (113412539): troponin I, fast skeletal muscle [K12043]
* TNNT3 (113412543): troponin T, fast skeletal muscle isoform X1 [K12046]
* TNNI3 (113418613): troponin I, cardiac muscle [K12044]
* TNNT2 (113420790): troponin T, cardiac muscle [K12045]
* TPM1 (113421617): tropomyosin alpha-1 chain isoform X1 [K10373]
* TPM2 (113423537): tropomyosin beta chain isoform X1 [K10374]
* TPM3 (113429591): tropomyosin alpha-3 chain isoform X1 [K09290]
* TPM4 (113414166): tropomyosin alpha-4 chain isoform X1 [K10375]

Name of this pathway: Motor proteins - Notechis scutatus (mainland tiger snake)
KEGG pathway nss04814
Class: Cellular Processes > Cell motility
